Organism: Homo sapiens

Predicted complexes listed under this subunit:
- ZNF616, [this subunit] [hu.MAP3]

Subunit: CUL9